Pathway: Starch and sucrose metabolism - Radiobacillus deserti
KEGG pathway aqt00500
Organism: Radiobacillus deserti (Prokaryotes > Bacteria > Bacilli > Radiobacillus)
Projected from a reference pathway through KEGG orthologs, so not all of it need apply to this organism.
Class: Metabolism > Carbohydrate metabolism

Reactions
- D-Glucose 1-phosphate => UDP-glucose. UTP + D-Glucose 1-phosphate <=> Diphosphate + UDP-glucose (R00289, EC 2.7.7.9). Catalysed by UTP--glucose-1-phosphate uridylyltransferase: galU (FN924_14370), galU (FN924_15535).
- D-Glucose 1-phosphate <=> D-Glucose 6-phosphate (R08639, EC 5.4.2.2). Catalysed by phosphoglucomutase: FN924_16960.
- D-Glucose => D-Glucose 6-phosphate. ATP + D-Glucose <=> ADP + D-Glucose 6-phosphate (R00299, EC 2.7.1.2). Catalysed by glucokinase: FN924_10635, FN924_18570.
- D-Glucose 6-phosphate <=> D-Fructose 6-phosphate (R00771, EC 5.3.1.9). Catalysed by glucose-6-phosphate isomerase: FN924_12605.
- alpha,alpha'-Trehalose 6-phosphate => D-Glucose + D-Glucose 6-phosphate. H2O + alpha,alpha'-Trehalose 6-phosphate <=> D-Glucose + D-Glucose 6-phosphate (R00837, EC 3.2.1.93). Catalysed by trehalose-6-phosphate hydrolase: treC (FN924_01410).
- alpha,alpha-Trehalose => alpha,alpha'-Trehalose 6-phosphate. alpha,alpha-Trehalose + Protein N(pi)-phospho-L-histidine <=> alpha,alpha'-Trehalose 6-phosphate + Protein histidine (R02780, EC 2.7.1.201). Catalysed by sugar PTS system EIIA component: FN924_03435; trehalose PTS system EIIBC or EIIBCA component: treB (FN924_01405).
- Cellobiose => D-Glucose. Cellobiose + H2O <=> 2 D-Glucose (R00306, EC 3.2.1.21). Catalysed by beta-glucosidase: FN924_13440.
- Cellobiose => 6-Phospho-beta-D-glucosyl-(1,4)-D-glucose. Protein N(pi)-phospho-L-histidine + Cellobiose <=> Protein histidine + 6-Phospho-beta-D-glucosyl-(1,4)-D-glucose (R11172, EC 2.7.1.205). Catalysed by cellobiose PTS system EIIA component: FN924_17605, FN924_01395; cellobiose PTS system EIIB component: FN924_17615, FN924_01400; cellobiose PTS system EIIC component: celB (FN924_17610), FN924_01390.
- 6-Phospho-beta-D-glucosyl-(1,4)-D-glucose => D-Glucose 6-phosphate + D-Glucose. 6-Phospho-beta-D-glucosyl-(1,4)-D-glucose + H2O <=> D-Glucose + D-Glucose 6-phosphate (R00839, EC 3.2.1.86). Catalysed by 6-phospho-beta-glucosidase: FN924_17595, FN924_01385, FN924_02750; 6-phospho-beta-glucosidase: ascB (FN924_18360), FN924_06410, ascB (FN924_06615), FN924_17395, FN924_17600, FN924_07045, ascB (FN924_02700).
- Cellulose => Cellodextrin. Cellulose + H2O <=> Cellulose + Cellodextrin (R11307, EC 3.2.1.4). Catalysed by endoglucanase: FN924_16515.
- Cellodextrin => Cellobiose + D-Glucose. Cellodextrin + (n-2) H2O <=> (n-2) D-Glucose + Cellobiose (R02887, EC 3.2.1.21). Catalysed by beta-glucosidase: FN924_13440.
- Cellodextrin <=> Cellobiose (R11308, EC 3.2.1.4). Catalysed by endoglucanase: FN924_16515.
- Starch <=> Dextrin + Maltose (R02112, EC 3.2.1.133). Catalysed by cyclomaltodextrinase / maltogenic alpha-amylase / neopullulanase: FN924_09385.
- Maltose => D-Glucose. Maltose + H2O <=> 2 D-Glucose (R00028, EC 3.2.1.20). Catalysed by alpha-glucosidase: FN924_17885.
- Maltose => Maltose 6'-phosphate. Protein N(pi)-phospho-L-histidine + Maltose <=> Protein histidine + Maltose 6'-phosphate (R04111, EC 2.7.1.208). Catalysed by sugar PTS system EIIA component: FN924_03435.
- Starch <=> Cyclomaltodextrin (R11260, EC 2.4.1.19). Catalysed by cyclomaltodextrin glucanotransferase: FN924_09390.
- Cyclomaltodextrin => Maltodextrin. Cyclomaltodextrin + H2O <=> Maltodextrin (R03122, EC 3.2.1.54). Catalysed by cyclomaltodextrinase / maltogenic alpha-amylase / neopullulanase: FN924_09385.
- Maltodextrin => Maltose. Maltodextrin + H2O <=> Maltose (R11262, EC 3.2.1.133). Catalysed by cyclomaltodextrinase / maltogenic alpha-amylase / neopullulanase: FN924_09385.
- Sucrose => D-Glucose + D-Fructose. Sucrose + H2O <=> D-Fructose + D-Glucose (R00801, EC 3.2.1.20). Catalysed by alpha-glucosidase: FN924_17885.
- D-Fructose => D-Fructose 6-phosphate. ATP + D-Fructose <=> ADP + D-Fructose 6-phosphate (R00760, EC 2.7.1.4). Catalysed by fructokinase: FN924_17555.
- beta-D-Glucoside => D-Glucose. beta-D-Glucoside + H2O <=> D-Glucose + ROH (R03527, EC 3.2.1.21). Catalysed by beta-glucosidase: FN924_13440.
